Fe-Mo cofactor biosynthesis in Acidiplasma aeolicum

Class: Cofactor biosynthesis. Proteins placed by automatic annotation (unreviewed entries).

Other members. Genes: AOG54_03315 (A0A0Q0RIF6)
